Organism: Mitsuaria 7, genome GCF_001653795.1 (Betaproteobacteria); 8 of 10 orthologous groups of one pathway present.

- PyrC, Dihydroorotase (COG0418; EC 3.5.2.3): ABE85_RS16705 (WP_067277003.1, 344 aa)
  (S)-dihydroorotate + H2O = N-carbamoyl-L-aspartate + H(+)
- PyrD, Dihydroorotate dehydrogenase (COG0167; EC 1.3.5.2): ABE85_RS10465 (WP_067273629.1, 346 aa)
  (S)-dihydroorotate + a quinone = orotate + a quinol
- PyrE, Orotate phosphoribosyltransferase (COG0461; EC 2.4.2.10): ABE85_RS23710 (WP_067280635.1, 233 aa)
  orotidine 5'-phosphate + diphosphate = orotate + 5-phospho-alpha-D-ribose 1-diphosphate
- PyrF, Orotidine-5'-phosphate decarboxylase (COG0284; EC 4.1.1.23): ABE85_RS24510 (WP_067281014.1, 276 aa)
  orotidine 5'-phosphate + H(+) = UMP + CO2
- Adk, Adenylate kinase (COG0563; EC 2.7.4.3): ABE85_RS01215 (WP_067269357.1, 217 aa)
  AMP + ATP = 2 ADP
- PyrH, Uridylate kinase (COG0528; EC 2.7.4.22): ABE85_RS13825 (WP_067275503.1, 236 aa)
  UMP + ATP = UDP + ADP
- Ndk, Nucleoside diphosphate kinase (COG0105; EC 2.7.4.6): ABE85_RS13950 (WP_067275554.1, 141 aa)
  (1) a ribonucleoside 5'-diphosphate + ATP = a ribonucleoside 5'-triphosphate + ADP. (2) a 2'-deoxyribonucleoside 5'-diphosphate + ATP = a 2'-deoxyribonucleoside 5'-triphosphate + ADP
- PyrG, CTP synthase (UTP-ammonia lyase) (COG0504; EC 6.3.4.2): ABE85_RS03385 (WP_067270029.1, 558 aa)
  UTP + L-glutamine + ATP + H2O = CTP + L-glutamate + ADP + phosphate + 2 H(+)
Not found in this genome: PyrB (COG0540), AllB (COG0044)

Pathway or system: Pyrimidine biosynthesis.
